One subsystem of EMBL GEMs Legionella brunensis ATCC 43878, a genome-scale metabolic model of Legionella brunensis ATCC 43878: 114 reactions and 96 genes.
The model file names no subsystems; reactions are grouped by the subsystem or pathway that their identifiers have in BiGG, VMH, KEGG or MetaCyc, so a group may be only a fragment of its pathway.

1. 4-amino-4-deoxychorismate synthase, EC 2.6.1.85
   Chorismate + L-Glutamine → 4-amino-4-deoxychorismate + L-Glutamate  (cytosol)
   Genes: WP_058440738.1 and WP_058441507.1

2. 4-aminobenzoate synthase, EC 4.1.3.38
   4-amino-4-deoxychorismate → 4-Aminobenzoate + H+ + Pyruvate  (cytosol)
   Genes: WP_058440957.1 or WP_058442487.1

3. Dihydropteroate synthase, EC 2.5.1.15
   4-Aminobenzoate + 6-hydroxymethyl-dihydropterin pyrophosphate → Dihydropteroate + Diphosphate  (cytosol)
   Genes: WP_065235478.1

4. Dihydrofolate synthase, EC 6.3.2.17
   ATP + Dihydropteroate + L-Glutamate → ADP + 7,8-Dihydrofolate + H+ + Phosphate  (cytosol)
   Genes: WP_058442546.1

5. Dihydrofolate reductase, EC 1.5.1.3
   7,8-Dihydrofolate + H+ + NADPH ⇌ NADP+ + 5,6,7,8-Tetrahydrofolate  (cytosol)
   Genes: WP_058440426.1

6. 1-deoxy-D-xylulose 5-phosphate synthase, EC 2.2.1.7
   Glyceraldehyde 3-phosphate + H+ + Pyruvate → CO2 + 1-deoxy-D-xylulose 5-phosphate  (cytosol)

7. Pyridoxine 5'-phosphate synthase
   1-deoxy-D-xylulose 5-phosphate + NAD+ + O-Phospho-4-hydroxy-L-threonine → CO2 + H+ + 2 H2O + NADH + Pyridoxine 5'-phosphate + Phosphate  (cytosol)
   Genes: WP_058440425.1 and WP_058441549.1

8. Pyridoxine 5'-phosphate oxidase, EC 1.4.3.5
   O2 + Pyridoxine 5'-phosphate → Hydrogen peroxide + Pyridoxal 5'-phosphate  (cytosol)
   Genes: WP_058440222.1 or WP_058441045.1 or WP_058442884.1

9. D-alanine transaminase
   D-Alanine + Pyridoxal 5'-phosphate → Pyridoxamine 5'-phosphate + Pyruvate  (cytosol)
   Genes: WP_058440897.1 or WP_058442846.1 or (WP_058440897.1 and WP_058442846.1)

10. Hypothetical enyme, EC 3.1.3.74
   H2O + Pyridoxamine 5'-phosphate → Phosphate + Pyridoxamine  (cytosol)

11. Pyridoxamine 5'-phosphate oxidase, EC 1.4.3.5
   H2O + O2 + Pyridoxamine 5'-phosphate → Hydrogen peroxide + Ammonium + Pyridoxal 5'-phosphate  (cytosol)
   Genes: WP_058440222.1 or WP_058441045.1 or WP_058442884.1

12. Alanine transaminase
   L-Alanine + Pyridoxal 5'-phosphate → Pyridoxamine 5'-phosphate + Pyruvate  (cytosol)
   Genes: WP_058440897.1 or WP_058442846.1 or (WP_058440897.1 and WP_058442846.1)

13. Pyridoxine 5-phosphate phosphatase, EC 3.1.3.74
   H2O + Pyridoxine 5'-phosphate → Phosphate + Pyridoxine  (cytosol)

14. Thiazole phosphate synthesis
   ATP + L-Cysteine + 1-deoxy-D-xylulose 5-phosphate + L-Tyrosine → 4-Methyl-5-(2-phosphoethyl)-thiazole + L-Alanine + AMP + CO2 + H+ + H2O + Diphosphate + 4-Hydroxy-benzyl alcohol  (cytosol)
   Genes: WP_058440894.1 or WP_058442617.1

15. Thiamine-phosphate diphosphorylase, EC 2.5.1.3
   2-Methyl-4-amino-5-hydroxymethylpyrimidine diphosphate + 4-Methyl-5-(2-phosphoethyl)-thiazole + H+ → Diphosphate + Thiamin monophosphate  (cytosol)
   Genes: WP_058442618.1

16. Thiamine-phosphate kinase, EC 2.7.4.16
   ATP + Thiamin monophosphate → ADP + Thiamine diphosphate  (cytosol)
   Genes: WP_058440894.1

17. Gamma-glutamylcysteine synthetase, EC 6.3.2.2
   ATP + L-Cysteine + L-Glutamate → ADP + Gamma-L-Glutamyl-L-cysteine + H+ + Phosphate  (cytosol)

18. Glutathione synthetase, EC 6.3.2.3
   ATP + Gamma-L-Glutamyl-L-cysteine + Glycine → ADP + Reduced glutathione + H+ + Phosphate  (cytosol)
   Genes: WP_058441178.1

19. Glutathione oxidoreductase, EC 1.8.1.7
   Oxidized glutathione + H+ + NADPH ⇌ 2 Reduced glutathione + NADP+  (cytosol)
   Genes: WP_058440220.1 or WP_058442471.1

20. Glutamyl-tRNA synthetase, EC 6.1.1.24
   ATP + L-Glutamate + TRNA (Glu) → AMP + L-Glutamyl-tRNA(Glu) + Diphosphate  (cytosol)
   Genes: WP_058442127.1

21. Glutamyl-tRNA reductase, EC 1.2.1.70
   L-Glutamyl-tRNA(Glu) + H+ + NADPH → L-Glutamate 1-semialdehyde + NADP+ + TRNA (Glu)  (cytosol)
   Genes: WP_058440142.1

22. Glutamate-1-semialdehyde aminotransferase, EC 5.4.3.8
   L-Glutamate 1-semialdehyde ⇌ 5-Amino-4-oxopentanoate  (cytosol)
   Genes: WP_058440761.1

23. Porphobilinogen synthase, EC 4.2.1.24
   2 5-Amino-4-oxopentanoate → H+ + 2 H2O + Porphobilinogen  (cytosol)
   Genes: WP_058440480.1

24. Hydroxymethylbilane synthase, EC 4.3.1.8
   H2O + 4 Porphobilinogen → Hydroxymethylbilane + 4 Ammonium  (cytosol)
   Genes: WP_058441003.1

25. Uroporphyrinogen-III synthase, EC 4.2.1.75
   Hydroxymethylbilane → H2O + Uroporphyrinogen III  (cytosol)
   Genes: WP_058441002.1

26. Uroporphyrinogen decarboxylase (uroporphyrinogen III), EC 4.1.1.37
   4 H+ + Uroporphyrinogen III → 4 CO2 + Coproporphyrinogen III  (cytosol)
   Genes: WP_083500947.1

27. Coproporphyrinogen oxidase (O2 required), EC 1.3.3.3
   Coproporphyrinogen III + 2 H+ + O2 → 2 CO2 + 2 H2O + Protoporphyrinogen IX  (cytosol)
   Genes: WP_058442246.1

28. Protoporphyrinogen oxidase (aerobic), EC 1.3.3.4
   1.5 O2 + Protoporphyrinogen IX → 3 H2O + Protoporphyrin  (cytosol)
   Genes: WP_058440759.1 or WP_083500771.1

29. Ferrochelatase, EC 4.99.1.1
   Fe2+ + Protoporphyrin → 2 H+ + Protoheme  (cytosol)
   Genes: WP_058441709.1 or WP_083500830.1

30. Heme O synthase, EC 2.5.1.-
   Farnesyl diphosphate + H2O + Protoheme → Heme O + Diphosphate  (cytosol)
   Genes: WP_058441143.1

31. Oxygen Independent coproporphyrinogen-III oxidase, EC 1.3.99.22
   2 S-Adenosyl-L-methionine + Coproporphyrinogen III → 2 CO2 + 2 5'-Deoxyadenosine + 2 L-Methionine + Protoporphyrinogen IX  (cytosol)
   Genes: WP_058442417.1

32. 5'-deoxyadenosine nuclosidase
   5'-Deoxyadenosine + H2O → 5'-deoxyribose + Adenine  (cytosol)

33. O-Phospho-4-hydroxy-L-threonine:2-oxoglutarate aminotransferase, EC 2.6.1.52
   L-Glutamate + 2-Oxo-3-hydroxy-4-phosphobutanoate ⇌ 2-Oxoglutarate + O-Phospho-4-hydroxy-L-threonine  (cytosol)
   Genes: WP_058442588.1

34. S-adenosylmethione:2-demthylmenaquinole methyltransferase (menaquinone 8), EC 2.1.1.163
   2-Demethylmenaquinol 8 + S-Adenosyl-L-methionine → S-Adenosyl-L-homocysteine + H+ + Menaquinol 8  (cytosol)
   Genes: WP_058440262.1

35. Aspartate 1-decarboxylase, EC 4.1.1.15
   L-Aspartate + H+ → Beta-Alanine + CO2  (cytosol)
   Genes: WP_058442764.1

36. Pantothenate synthase, EC 6.3.2.1
   Beta-Alanine + ATP + (R)-Pantoate → AMP + H+ + (R)-Pantothenate + Diphosphate  (cytosol)
   Genes: WP_058442907.1

37. Pantothenate kinase, EC 2.7.1.33
   ATP + (R)-Pantothenate → D-4'-Phosphopantothenate + ADP + H+  (cytosol)
   Genes: WP_058441602.1 or WP_058443175.1

38. Phosphopantothenate-cysteine ligase, EC 6.3.2.5
   D-4'-Phosphopantothenate + CTP + L-Cysteine → N-((R)-4-Phosphopantothenoyl)-L-cysteine + CMP + H+ + Diphosphate  (cytosol)
   Genes: WP_058442451.1

39. Phosphopantothenoylcysteine decarboxylase, EC 4.1.1.36
   N-((R)-4-Phosphopantothenoyl)-L-cysteine + H+ → CO2 + Pantetheine 4'-phosphate  (cytosol)
   Genes: WP_058442451.1

40. Pantetheine-phosphate adenylyltransferase, EC 2.7.7.3
   ATP + H+ + Pantetheine 4'-phosphate → Dephospho-CoA + Diphosphate  (cytosol)
   Genes: WP_058442878.1

41. Dephospho-CoA kinase, EC 2.7.1.24
   ATP + Dephospho-CoA → ADP + CoA + H+  (cytosol)
   Genes: WP_010652803.1 or WP_058440820.1

42. L-aspartate oxidase
   L-Aspartate + Ubiquinone-8 → H+ + Iminoaspartate + Ubiquinol-8  (cytosol)
   Genes: WP_058441910.1

43. Quinolinate synthase, EC 2.5.1.72
   Dihydroxyacetone phosphate + Iminoaspartate → 2 H2O + Phosphate + Quinolinate  (cytosol)
   Genes: WP_058441911.1

44. Nicotinate-nucleotide diphosphorylase (carboxylating), EC 2.4.2.19
   2 H+ + 5-Phospho-alpha-D-ribose 1-diphosphate + Quinolinate → CO2 + Nicotinate D-ribonucleotide + Diphosphate  (cytosol)
   Genes: WP_058441904.1

45. L-aspartate oxidase, EC 1.5.99
   L-Aspartate + Fumarate → H+ + Iminoaspartate + Succinate  (cytosol)
   Genes: WP_058441910.1

46. L-aspartate oxidase, EC 1.4.3.16
   L-Aspartate + O2 → H+ + Hydrogen peroxide + Iminoaspartate  (cytosol)
   Genes: WP_058441910.1

47. Biotin synthase (ala-L producing)
   L-Cysteine + Dethiobiotin → L-Alanine + Biotin + 2 H+  (cytosol)
   Genes: WP_083500808.1

48. Biotin synthase, EC 2.8.1.6
   Dethiobiotin + 2 Sulfur ⇌ Biotin + Hydrogen sulfide  (cytosol)
   Genes: WP_058440886.1

49. Biotin synthase, EC 2.8.1.6
   S-Adenosyl-L-methionine + Dethiobiotin + Sulfur → Biotin + 5'-Deoxyadenosine + H+ + L-Methionine  (cytosol)
   Genes: WP_083500808.1

50. 3,4-Dihydroxy-2-butanone-4-phosphate synthase, EC 4.1.99.12
   D-Ribulose 5-phosphate → 3,4-dihydroxy-2-butanone 4-phosphate + Formate + H+  (cytosol)
   Genes: WP_058440519.1

51. Riboflavin synthase, EC 2.5.1.78
   4-(1-D-Ribitylamino)-5-aminouracil + 3,4-dihydroxy-2-butanone 4-phosphate → 6,7-Dimethyl-8-(1-D-ribityl)lumazine + 2 H2O + Phosphate  (cytosol)
   Genes: WP_058440520.1 or (WP_058440518.1 and WP_058440520.1)

52. Riboflavin synthase, EC 2.5.1.9
   2 6,7-Dimethyl-8-(1-D-ribityl)lumazine → 4-(1-D-Ribitylamino)-5-aminouracil + Riboflavin  (cytosol)
   Genes: WP_058440520.1 or (WP_058440518.1 and WP_058440520.1)

53. Riboflavin kinase, EC 2.7.1.26
   ATP + Riboflavin → ADP + FMN + H+  (cytosol)
   Genes: WP_058441559.1

54. FMN adenylyltransferase, EC 2.7.7.2
   ATP + FMN + H+ → FAD + Diphosphate  (cytosol)
   Genes: WP_058441559.1

55. FMN reductase, EC 1.5.1.39
   FMN + H+ + NADPH → Reduced FMN + NADP+  (cytosol)
   Genes: WP_058440258.1 or WP_058441326.1 or WP_058443202.1

56. 1,4-dihydroxy-2-napthoyl-CoA synthase
   H+ + O-Succinylbenzoyl-CoA → 1,4-dihydroxy-2-napthoyl-CoA + H2O  (cytosol)

57. 1,4-dihydroxy-2-napthoyl-CoA thioesterase
   1,4-dihydroxy-2-napthoyl-CoA + H2O → CoA + 1,4-Dihydroxy-2-naphthoate + H+  (cytosol)
   Genes: WP_058440725.1

58. 1,4-dihydroxy-2-naphthoate octaprenyltransferase
   1,4-Dihydroxy-2-naphthoate + All-trans-Octaprenyl diphosphate → 2-Demethylmenaquinone 8 + CO2 + H+ + Diphosphate  (cytosol)

59. S-adenosylmethione:2-demethylmenaquinone methyltransferase
   2-Demethylmenaquinone 8 + S-Adenosyl-L-methionine → S-Adenosyl-L-homocysteine + H+ + Menaquinone 8  (cytosol)
   Genes: WP_058440262.1 or WP_058442039.1

60. L-aspartate oxidase
   L-Aspartate + Menaquinone 8 → H+ + Iminoaspartate + Menaquinol 8  (cytosol)
   Genes: WP_058441910.1

61. Erythrose 4-phosphate dehydrogenase, EC 1.2.1.72
   D-Erythrose 4-phosphate + H2O + NAD+ ⇌ 4-Phospho-D-erythronate + 2 H+ + NADH  (cytosol)

62. Erythronate 4-phosphate (4per) dehydrogenase, EC 1.1.1.290
   4-Phospho-D-erythronate + NAD+ ⇌ H+ + NADH + 2-Oxo-3-hydroxy-4-phosphobutanoate  (cytosol)
   Genes: WP_058441595.1

63. FAD reductase, EC 1.5.1.45
   FAD + H+ + NADH → FADH2 + NAD+  (cytosol)
   Genes: WP_058441326.1 or WP_058443202.1

64. Fe(III) reduction
   FADH2 + 2 Fe3+ → FAD + 2 Fe2+ + 2 H+  (cytosol)
   Genes: WP_058441326.1 or WP_058443202.1

65. ISC [2Fe-2S] Synthesis II
   FADH2 + 2 Fe2+ + 2 IscS with bound sulfur + IscU with bound [2Fe-2S] cluster → FAD + 6 H+ + 2 IscS sulfur acceptor protein + IscU with two bound [2Fe-2S] clusters  (cytosol)

66. ISC Cysteine desulfuration
   L-Cysteine + IscS sulfur acceptor protein → L-Alanine + IscS with bound sulfur  (cytosol)
   Genes: WP_058441606.1

67. ISC [2Fe-2S] regeneration
   [2Fe-1S] desulfurated iron-sulfur cluster + IscS with bound sulfur + IscU scaffold protein → 4 H+ + IscS sulfur acceptor protein + IscU with bound [2Fe-2S] cluster  (cytosol)
   Genes: WP_058441605.1 and WP_058441606.1

68. ISC [2Fe-2S] Transfer
   4 H+ + IscU with bound [2Fe-2S] cluster → [2Fe-2S] iron-sulfur cluster + IscU scaffold protein  (cytosol)
   Genes: WP_058441604.1 and WP_058441605.1

69. Biotin synthase
   [2Fe-2S] iron-sulfur cluster + S-Adenosyl-L-methionine + Dethiobiotin → [2Fe-1S] desulfurated iron-sulfur cluster + Biotin + 5'-Deoxyadenosine + H+ + L-Methionine  (cytosol)
   Genes: WP_083500808.1

70. ISC [4Fe-4S] Reduction
   FADH2 + 2 H+ + IscU with two bound [2Fe-2S] clusters → FAD + IscU with bound [4Fe-4S] cluster  (cytosol)
   Genes: WP_058441605.1

71. ISC [4Fe-4S] Transfer
   4 H+ + IscU with bound [4Fe-4S] cluster → [4Fe-4S] iron-sulfur cluster + IscU scaffold protein  (cytosol)
   Genes: WP_058441604.1 and WP_058441605.1

72. Lipoate synthase
   [4Fe-4S] iron-sulfur cluster + 2 S-Adenosyl-L-methionine + H+ + NAD+ + Octanoate (protein bound) → [2Fe-2S] iron-sulfur cluster + 2 5'-Deoxyadenosine + 2 Fe2+ + Lipoate (protein bound) + 2 L-Methionine + NADH  (cytosol)
   Genes: WP_058441961.1

73. GDP diphosphokinase, EC 2.7.6.5
   ATP + GDP → AMP + H+ + Guanosine 3',5'-bis(diphosphate)  (cytosol)
   Genes: WP_058440800.1 or WP_058443087.1

74. Guanosine-3',5'-bis(diphosphate) 3'-diphosphatase, EC 3.1.7.2
   H2O + Guanosine 3',5'-bis(diphosphate) → GDP + Diphosphate  (cytosol)
   Genes: WP_058443087.1 or WP_083500940.1

75. Glutathione hydralase (periplasmic), EC 3.4.19, 3.4.19.13
   Reduced glutathione + H2O → Cys-Gly + L-Glutamate  (periplasm)
   Genes: WP_083500936.1

76. GTP cyclohydrolase I, EC 3.5.4.16
   GTP + H2O → 2-Amino-4-hydroxy-6-(erythro-1,2,3-trihydroxypropyl)dihydropteridine triphosphate + Formate + H+  (cytosol)
   Genes: WP_058442919.1

77. Dihydroneopterin triphosphate pyrophosphatase, EC 3.6.1.67
   2-Amino-4-hydroxy-6-(erythro-1,2,3-trihydroxypropyl)dihydropteridine triphosphate + H2O → Dihydroneopterin monophosphate + H+ + Diphosphate  (cytosol)
   Genes: WP_058440288.1 or WP_058440815.1 or WP_058441853.1

78. Dihydroneopterin monophosphate dephosphorylase, EC 3.6.1.-
   Dihydroneopterin monophosphate + H2O → Dihydroneopterin + Phosphate  (cytosol)
   Genes: WP_058440288.1 or WP_058441853.1

79. Dihydroneopterin aldolase reversible, EC 4.1.2.25
   Dihydroneopterin ⇌ 6-hydroxymethyl dihydropterin + Glycolaldehyde  (cytosol)
   Genes: WP_058443127.1

80. 6-hydroxymethyl-dihydropterin pyrophosphokinase, EC 2.7.6.3
   6-hydroxymethyl dihydropterin + ATP → 6-hydroxymethyl-dihydropterin pyrophosphate + AMP + H+  (cytosol)
   Genes: WP_058440757.1

81. GTP cyclohydrolase II (25drapp), EC 3.5.4.25
   GTP + 3 H2O → 2,5-Diamino-6-(ribosylamino)-4-(3H)-pyrimidinone 5'-phosphate + Formate + 2 H+ + Diphosphate  (cytosol)
   Genes: WP_058440519.1

82. Diaminohydroxyphosphoribosylaminopryrimidine deaminase (25drapp), EC 3.5.4.26
   2,5-Diamino-6-(ribosylamino)-4-(3H)-pyrimidinone 5'-phosphate + H+ + H2O → 5-Amino-6-(5'-phosphoribosylamino)uracil + Ammonium  (cytosol)
   Genes: WP_058440517.1

83. 5-amino-6-(5-phosphoribosylamino)uracil reductase, EC 1.1.1.193
   5-Amino-6-(5'-phosphoribosylamino)uracil + H+ + NADPH → 5-Amino-6-(5'-phosphoribitylamino)uracil + NADP+  (cytosol)
   Genes: WP_058440517.1

84. Pyrimidine phosphatase, EC 3.1.3.-
   5-Amino-6-(5'-phosphoribitylamino)uracil + H2O → 4-(1-D-Ribitylamino)-5-aminouracil + Phosphate  (cytosol)

85. GTP diphosphokinase, EC 2.7.6.5
   ATP + GTP → AMP + Guanosine 3'-diphosphate 5'-triphosphate + H+  (cytosol)
   Genes: WP_058440800.1

86. Guanosine 3'-diphosphate 5'-triphosphate 3'-diphosphatase, EC 3.1.7.2
   Guanosine 3'-diphosphate 5'-triphosphate + H2O → GTP + Diphosphate  (cytosol)
   Genes: WP_058443087.1 or WP_083500940.1

87. Hydroxymethylpyrimidine kinase (ATP), EC 2.7.1.49
   4-Amino-5-hydroxymethyl-2-methylpyrimidine + ATP → 4-Amino-2-methyl-5-phosphomethylpyrimidine + ADP + H+  (cytosol)
   Genes: WP_058442297.1

88. Phosphomethylpyrimidine kinase, EC 2.7.4.7
   4-Amino-2-methyl-5-phosphomethylpyrimidine + ATP → 2-Methyl-4-amino-5-hydroxymethylpyrimidine diphosphate + ADP  (cytosol)

89. Isochorismate synthase, EC 5.4.4.2
   Chorismate ⇌ Isochorismate  (cytosol)

90. Isochorismatase, EC 3.3.2.1
   H2O + Isochorismate → 2,3-Dihydro-2,3-dihydroxybenzoate + Pyruvate  (cytosol)

91. 2,3-dihydro-2,3-dihydroxybenzoate dehydrogenase, EC 1.3.1.28
   2,3-Dihydro-2,3-dihydroxybenzoate + NAD+ ⇌ 2,3-Dihydroxybenzoate + H+ + NADH  (cytosol)
   Genes: WP_058440913.1

92. 2,3-dihydroxybenzoate adenylate synthase, EC 2.7.7.58
   2,3-Dihydroxybenzoate + ATP + H+ → (2,3-Dihydroxybenzoyl)adenylate + Diphosphate  (cytosol)

93. Enterochelin synthase
   3 (2,3-Dihydroxybenzoyl)adenylate + 3 L-seryl-AMP → 6 AMP + Enterochelin + 9 H+  (cytosol)

94. Isopentenyl-diphosphate D-isomerase, EC 5.3.3.2
   Isopentenyl diphosphate ⇌ Dimethylallyl diphosphate  (cytosol)
   Genes: WP_058441117.1

95. Dimethylallyltranstransferase, EC 2.5.1.1
   Dimethylallyl diphosphate + Isopentenyl diphosphate → Geranyl diphosphate + Diphosphate  (cytosol)
   Genes: WP_058443155.1

96. Geranyltranstransferase, EC 2.5.1.10
   Geranyl diphosphate + Isopentenyl diphosphate → Farnesyl diphosphate + Diphosphate  (cytosol)
   Genes: WP_058443155.1

97. Octaprenyl pyrophosphate synthase, EC 2.5.1.90
   Farnesyl diphosphate + 5 Isopentenyl diphosphate → All-trans-Octaprenyl diphosphate + 5 Diphosphate  (cytosol)
   Genes: WP_058442320.1

98. Hydroxybenzoate octaprenyltransferase, EC 2.5.1.39
   4-Hydroxybenzoate + All-trans-Octaprenyl diphosphate → 3-Octaprenyl-4-hydroxybenzoate + Diphosphate  (cytosol)
   Genes: WP_083500921.1

99. Octaprenyl-hydroxybenzoate decarboxylase, EC 4.1.1.98
   3-Octaprenyl-4-hydroxybenzoate + H+ → 2-Octaprenylphenol + CO2  (cytosol)
   Genes: WP_058441325.1 or WP_058441530.1 or (WP_058441325.1 and WP_058441530.1)

100. 2-Octaprenylphenol hydroxylase
   2-Octaprenylphenol + 0.5 O2 → 2-Octaprenyl-6-hydroxyphenol  (cytosol)
   Genes: WP_058440260.1

101. Undecaprenyl diphosphate synthase, EC 2.5.1, 2.5.1.31, 2.5.1.
   Farnesyl diphosphate + 8 Isopentenyl diphosphate → 8 Diphosphate + Undecaprenyl diphosphate  (cytosol)
   Genes: WP_058442334.1

102. Lipoyl(octanoyl) transferase
   H+ + Octanoyl-ACP (n-C8:0ACP) → Acyl carrier protein + Octanoate (protein bound)  (cytosol)
   Genes: WP_058440794.1

103. 3-methyl-2-oxobutanoate hydroxymethyltransferase, EC 2.1.2.11
   3-Methyl-2-oxobutanoate + H2O + 5,10-Methylenetetrahydrofolate → 2-Dehydropantoate + 5,6,7,8-Tetrahydrofolate  (cytosol)
   Genes: WP_058442906.1

104. 2-dehydropantoate 2-reductase, EC 1.1.1.169
   2-Dehydropantoate + H+ + NADPH → NADP+ + (R)-Pantoate  (cytosol)

105. NAD diphosphatase, EC 3.6.1.9
   H2O + NAD+ → AMP + 2 H+ + NMN  (cytosol)
   Genes: WP_058441879.1 or WP_058443029.1

106. Nicotinamide-nucleotide adenylyltransferase, EC 2.7.7.18
   ATP + H+ + NMN → NAD+ + Diphosphate  (cytosol)
   Genes: WP_058442544.1

107. NAD kinase, EC 2.7.1.23
   ATP + NAD+ → ADP + H+ + NADP+  (cytosol)
   Genes: WP_058442988.1

108. NAD nucleosidase, EC 3.5.1.-
   H2O + NAD+ → ADPribose + H+ + Nicotinamide  (cytosol)

109. Nicotinamidase, EC 3.5.1.19
   H2O + Nicotinamide → Nicotinate + Ammonium  (cytosol)
   Genes: WP_058441797.1

110. Nicotinic acid mononucleotide pyrophosphorylase, EC 6.3.4.21
   ATP + H2O + Nicotinate + 5-Phospho-alpha-D-ribose 1-diphosphate → ADP + Nicotinate D-ribonucleotide + Phosphate + Diphosphate  (cytosol)
   Genes: WP_058441798.1

111. NAD synthase (nh3), EC 6.3.1.5
   ATP + Deamino-NAD+ + Ammonium → AMP + H+ + NAD+ + Diphosphate  (cytosol)
   Genes: WP_058441986.1

112. Pyridoxal kinase, EC 2.7.1.35
   ATP + Pyridoxal → ADP + H+ + Pyridoxal 5'-phosphate  (cytosol)

113. Ribosylnicotinamide kinase, EC 2.7.1.22
   ATP + N Ribosylnicotinamide C11H15N2O5 → ADP + H+ + NMN  (cytosol)
   Genes: WP_058441996.1

114. (L-seryl)adenylate synthase
   ATP + H+ + L-Serine ⇌ Diphosphate + L-seryl-AMP  (cytosol)
   Genes: WP_058440331.1 or WP_083500863.1

Subsystem: Cofactor and Prosthetic Group Biosynthesis